A KEGG organism pathway
Organism: Winslowiella toletana (Prokaryotes > Bacteria > Enterobacteria > Winslowiella)
Derived from the reference map by orthology, which does not show that the pathway is active here.

Reaction sequence 1 (genes listed for only part of it)
1) GTP => Formamidopyrimidine nucleoside triphosphate. GTP + H2O <=> Formamidopyrimidine nucleoside triphosphate (R00428, EC 3.5.4.16). Catalysed by GTP cyclohydrolase IA: folE (RIN69_15070).
2) Formamidopyrimidine nucleoside triphosphate => 2,5-Diaminopyrimidine nucleoside triphosphate. Formamidopyrimidine nucleoside triphosphate + H2O <=> 2,5-Diaminopyrimidine nucleoside triphosphate + Formate (R05046, EC 3.5.4.16). Catalysed by GTP cyclohydrolase IA: folE.
3) 2,5-Diaminopyrimidine nucleoside triphosphate <=> 2,5-Diamino-6-(5'-triphosphoryl-3',4'-trihydroxy-2'-oxopentyl)-amino-4-oxopyrimidine (R05048, EC 3.5.4.16). Catalysed by GTP cyclohydrolase IA: folE.
4) 2,5-Diamino-6-(5'-triphosphoryl-3',4'-trihydroxy-2'-oxopentyl)-amino-4-oxopyrimidine => 7,8-Dihydroneopterin 3'-triphosphate. 7,8-Dihydroneopterin 3'-triphosphate + H2O <=> 2,5-Diamino-6-(5'-triphosphoryl-3',4'-trihydroxy-2'-oxopentyl)-amino-4-oxopyrimidine (R04639, EC 3.5.4.16). Catalysed by GTP cyclohydrolase IA: folE.
5) 7,8-Dihydroneopterin 3'-triphosphate => Dihydroneopterin phosphate. 7,8-Dihydroneopterin 3'-triphosphate + H2O <=> Dihydroneopterin phosphate + Diphosphate (R04638, EC 3.6.1.67). Catalysed by dihydroneopterin triphosphate diphosphatase: nudB (RIN69_13340).
6) Dihydroneopterin phosphate => 7,8-Dihydroneopterin. Reaction R04621. No gene is listed for this step.
Alternative to steps 5-6: 7,8-Dihydroneopterin 3'-triphosphate => 7,8-Dihydroneopterin. 7,8-Dihydroneopterin 3'-triphosphate + 3 H2O <=> 7,8-Dihydroneopterin + 3 Orthophosphate (R04620, EC 3.1.3.1). Catalysed by alkaline phosphatase: phoA (RIN69_09815); alkaline phosphatase D: RIN69_10150.
7) 7,8-Dihydroneopterin => 6-(Hydroxymethyl)-7,8-dihydropterin. 7,8-Dihydroneopterin <=> Glycolaldehyde + 6-(Hydroxymethyl)-7,8-dihydropterin (R03504, EC 4.1.2.25). Catalysed by 7,8-dihydroneopterin aldolase/epimerase/oxygenase: folB (RIN69_19070).
8) 6-(Hydroxymethyl)-7,8-dihydropterin => 6-Hydroxymethyl-7,8-dihydropterin diphosphate. ATP + 6-(Hydroxymethyl)-7,8-dihydropterin <=> AMP + 6-Hydroxymethyl-7,8-dihydropterin diphosphate (R03503, EC 2.7.6.3). Catalysed by 2-amino-4-hydroxy-6-hydroxymethyldihydropteridine diphosphokinase: folK (RIN69_04430).
9) From the product of step 7: 6-(Hydroxymethyl)-7,8-dihydropterin => Dihydropteroate. 6-(Hydroxymethyl)-7,8-dihydropterin + 4-Aminobenzoate <=> Dihydropteroate + H2O (R03066, EC 2.5.1.15). Catalysed by dihydropteroate synthase: folP (RIN69_02575).
10) From the product of step 8: 6-Hydroxymethyl-7,8-dihydropterin diphosphate => Dihydropteroate. 6-Hydroxymethyl-7,8-dihydropterin diphosphate + 4-Aminobenzoate <=> Diphosphate + Dihydropteroate (R03067, EC 2.5.1.15). Catalysed by dihydropteroate synthase: folP.
11) Dihydropteroate => Dihydrofolate. ATP + Dihydropteroate + L-Glutamate <=> ADP + Orthophosphate + Dihydrofolate (R02237, EC 6.3.2.12, 6.3.2.17). Catalysed by dihydrofolate synthase / folylpolyglutamate synthase: folC (RIN69_15685).
12) Dihydrofolate <=> Tetrahydrofolate. Tetrahydrofolate + NAD+ <=> Dihydrofolate + NADH + H+ (R00936, EC 1.5.1.3). Catalysed by dihydrofolate reductase: folA (RIN69_03685). Alternatively: Tetrahydrofolate + NADP+ <=> Dihydrofolate + NADPH + H+ (R00939, EC 1.5.1.3). Catalysed by dihydrofolate reductase: folA.

Reaction sequence 2
1) GTP => Formamidopyrimidine nucleoside triphosphate. Reaction R00428 (folE), as in step 1 of reaction sequence 1.
2) Formamidopyrimidine nucleoside triphosphate => 2,5-Diaminopyrimidine nucleoside triphosphate. Reaction R05046 (folE), as in step 2 of reaction sequence 1.
3) 2,5-Diaminopyrimidine nucleoside triphosphate => 2,5-Diamino-6-(5'-triphosphoryl-3',4'-trihydroxy-2'-oxopentyl)-amino-4-oxopyrimidine. Reaction R05048 (folE), as in step 3 of reaction sequence 1.
4) 2,5-Diamino-6-(5'-triphosphoryl-3',4'-trihydroxy-2'-oxopentyl)-amino-4-oxopyrimidine => 7,8-Dihydroneopterin 3'-triphosphate. Reaction R04639 (folE), as in step 4 of reaction sequence 1.
5) 7,8-Dihydroneopterin 3'-triphosphate => 6-Carboxy-5,6,7,8-tetrahydropterin. 7,8-Dihydroneopterin 3'-triphosphate + H2O <=> 6-Carboxy-5,6,7,8-tetrahydropterin + Acetaldehyde + Triphosphate (R09959, EC 4.1.2.50). Catalysed by 6-pyruvoyltetrahydropterin/6-carboxytetrahydropterin synthase: queD (RIN69_17800).
6) 6-Carboxy-5,6,7,8-tetrahydropterin => 7-Carboxy-7-carbaguanine. 6-Carboxy-5,6,7,8-tetrahydropterin <=> 7-Carboxy-7-carbaguanine + Ammonia (R10002, EC 4.3.99.3). Catalysed by 7-carboxy-7-deazaguanine synthase: queE (RIN69_17805).
7) 7-Carboxy-7-carbaguanine => 7-Cyano-7-carbaguanine. 2 ATP + Ammonia + 7-Carboxy-7-carbaguanine <=> 2 AMP + 2 Diphosphate + 7-Cyano-7-carbaguanine (R09978, EC 6.3.4.20). Catalysed by 7-cyano-7-deazaguanine synthase: queC (RIN69_05650), queC (RIN69_18600).
8) 7-Cyano-7-carbaguanine => 7-Aminomethyl-7-carbaguanine. 7-Aminomethyl-7-carbaguanine + 2 NADP+ <=> 7-Cyano-7-carbaguanine + 2 NADPH + 2 H+ (R07605, EC 1.7.1.13). Catalysed by 7-cyano-7-deazaguanine reductase: queF (RIN69_00615), queF (RIN69_17915).

Reaction sequence 3
1) GTP => (8S)-3',8-Cyclo-7,8-dihydroguanosine 5'-triphosphate. GTP + S-Adenosyl-L-methionine + Reduced acceptor <=> (8S)-3',8-Cyclo-7,8-dihydroguanosine 5'-triphosphate + 5'-Deoxyadenosine + L-Methionine + Acceptor (R09394, EC 4.1.99.22). Catalysed by GTP 3',8-cyclase: moaA (RIN69_07600).
2) (8S)-3',8-Cyclo-7,8-dihydroguanosine 5'-triphosphate => Precursor Z. (8S)-3',8-Cyclo-7,8-dihydroguanosine 5'-triphosphate + H2O <=> Precursor Z + Diphosphate (R11372, EC 4.6.1.17). Catalysed by cyclic pyranopterin monophosphate synthase: moaC (RIN69_07610).
3) Precursor Z => Molybdopterin. Precursor Z + 2 Thiocarboxy-[sulfur-carrier protein] <=> Molybdopterin + 2 Sulfur-carrier protein (R09395, EC 2.8.1.12). Catalysed by molybdopterin synthase catalytic subunit: moaE (RIN69_07620).
4) Molybdopterin => Adenylated molybdopterin. ATP + Molybdopterin <=> Diphosphate + Adenylated molybdopterin (R09726, EC 2.7.7.75). Catalysed by molybdopterin adenylyltransferase: moaB (RIN69_07605); molybdopterin adenylyltransferase: mog (RIN69_03565).
5) Adenylated molybdopterin => Molybdoenzyme molybdenum cofactor. Adenylated molybdopterin + Molybdate <=> Molybdoenzyme molybdenum cofactor + AMP + H2O (R09735, EC 2.10.1.1). Catalysed by molybdopterin molybdotransferase: moeA (RIN69_07970).

Further reactions
GTP => 2,5-Diamino-6-(5-phospho-D-ribosylamino)pyrimidin-4(3H)-one. GTP + 4 H2O <=> Formate + 2,5-Diamino-6-(5-phospho-D-ribosylamino)pyrimidin-4(3H)-one + 2 Orthophosphate (R00425, EC 3.5.4.25). Catalysed by GTP cyclohydrolase II: ribA (RIN69_12450).
7,8-Dihydroneopterin 3'-triphosphate => 6-Pyruvoyltetrahydropterin. 7,8-Dihydroneopterin 3'-triphosphate <=> 6-Pyruvoyltetrahydropterin + Triphosphate (R04286, EC 4.2.3.12). Catalysed by 6-pyruvoyltetrahydropterin/6-carboxytetrahydropterin synthase: queD.
7,8-Dihydroneopterin => 7,8-Dihydroxanthopterin. 7,8-Dihydroneopterin + Oxygen <=> 7,8-Dihydroxanthopterin + Formate + Glycolaldehyde (R11037, EC 1.13.11.81). Catalysed by 7,8-dihydroneopterin aldolase/epimerase/oxygenase: folB.
7,8-Dihydroneopterin <=> 7,8-Dihydromonapterin (R11073, EC 5.1.99.8). Catalysed by 7,8-dihydroneopterin aldolase/epimerase/oxygenase: folB.
Dihydrofolate <=> Folate. Dihydrofolate + NAD+ <=> Folate + NADH + H+ (R02235, EC 1.5.1.3). Catalysed by dihydrofolate reductase: folA.
Folate => Tetrahydrofolate. Tetrahydrofolate + 2 NAD+ <=> Folate + 2 NADH + 2 H+ (R00937, EC 1.5.1.3). Catalysed by dihydrofolate reductase: folA.
Tetrahydrofolate <=> THF-L-glutamate. ATP + Tetrahydrofolate + L-Glutamate <=> ADP + Orthophosphate + THF-L-glutamate (R00942, EC 6.3.2.17). Catalysed by dihydrofolate synthase / folylpolyglutamate synthase: folC.
Folate => Tetrahydrofolate. Tetrahydrofolate + 2 NADP+ <=> Folate + 2 NADPH + 2 H+ (R00940, EC 1.5.1.3). Catalysed by dihydrofolate reductase: folA.
Dihydrofolate <=> Folate. Dihydrofolate + NADP+ <=> Folate + NADPH + H+ (R02236, EC 1.5.1.3). Catalysed by dihydrofolate reductase: folA.
7,8-Dihydrobiopterin => Tetrahydrobiopterin. Tetrahydrobiopterin + NADP+ <=> 7,8-Dihydrobiopterin + NADPH + H+ (R11765, EC 1.5.1.3). Catalysed by dihydrofolate reductase: folA.
Molybdoenzyme molybdenum cofactor => Guanylyl molybdenum cofactor. Molybdoenzyme molybdenum cofactor + GTP <=> Guanylyl molybdenum cofactor + Diphosphate (R11581, EC 2.7.7.77). Catalysed by molybdenum cofactor guanylyltransferase: mobA (RIN69_22085).
Molybdoenzyme molybdenum cofactor => Cytidylyl molybdenum cofactor. Molybdoenzyme molybdenum cofactor + CTP <=> Cytidylyl molybdenum cofactor + Diphosphate (R11582, EC 2.7.7.76). Catalysed by molybdenum cofactor cytidylyltransferase: RIN69_06425.
Chorismate => 4-Amino-4-deoxychorismate. Chorismate + L-Glutamine <=> 4-Amino-4-deoxychorismate + L-Glutamate (R01716, EC 2.6.1.85). Catalysed by para-aminobenzoate synthetase component II: RIN69_01730; para-aminobenzoate synthetase component I: pabB (RIN69_12930).
4-Amino-4-deoxychorismate => 4-Aminobenzoate. 4-Amino-4-deoxychorismate <=> 4-Aminobenzoate + Pyruvate (R05553, EC 4.1.3.38). Catalysed by 4-amino-4-deoxychorismate lyase: pabC (RIN69_09450).
THF-polyglutamate <=> THF-polyglutamate. ATP + THF-polyglutamate(n) + L-Glutamate <=> ADP + Orthophosphate + THF-polyglutamate(n+1) (R04241, EC 6.3.2.17). Catalysed by dihydrofolate synthase / folylpolyglutamate synthase: folC.

Name of this pathway: Folate biosynthesis - Winslowiella toletana
KEGG pathway eto00790
Class: Metabolism > Metabolism of cofactors and vitamins

Modules complete in this genome
Tetrahydrofolate biosynthesis, GTP => THF (M00126)
Molybdenum cofactor biosynthesis, GTP => molybdenum cofactor (M00880)
PreQ1 biosynthesis, GTP => 7-Aminomethyl-7-deazaguanine (M00988)
